Chromatin organisation > post-translational histone modification > histone methylation
Beta vulgaris subsp. vulgaris, MapMan bin assignment (MapMan store resource 534)

Identifier: 12.3.1
Parent bin: Chromatin organisation > post-translational histone modification
Child terms with annotated genes: Chromatin organisation > post-translational histone modification > histone methylation > lysine methylation (57); Chromatin organisation > post-translational histone modification > histone methylation > arginine methylation (4); Chromatin organisation > post-translational histone modification > histone methylation > KDM1-type histone demethylase activities (4); Chromatin organisation > post-translational histone modification > histone methylation > JmjC-domain histone demethylase activities (20)

Chromatin organisation > post-translational histone modification > histone methylation > lysine methylation (57):
bv1_000260_ourr, bv1_003150_rgik, bv1_005630_rhpo, bv1_010180_afsd, bv1_012020_ohmh, bv1_017910_wphf, bv1_018130_kfwa, bv1_018190_xqhm, bv2_034770_fpfd, bv3_050070_qrzy, bv3_051490_hzom, bv3_052080_cote, bv3_054660_gkzm, bv3_059570_wfjx, bv3_060360_gwzg, bv3_060630_hyww, bv3_062010_gjrj, bv3_062020_upng, bv3_067780_ufkr, bv3_068110_moeg, bv4_071730_jjxm, bv4_073080_kuxh, bv4_074580_axws, bv4_077490_tjny, bv4_079480_giui,
bv4_080080_eydc, bv4_085490_cohu, bv4_092100_frfe, bv5_105190_wuwu, bv5_106820_tofq, bv5_109740_tzuk, bv5_112470_crtx, bv5_119310_qxjp, bv5_119820_ccso, bv5_121850_runy, bv5_122580_riwu, bv5_124300_wtsz, bv6_130730_hurd, bv6_133010_cjnn, bv6_138130_erxo, bv6_141460_fcad, bv6_149670_iqkq, bv6_149740_rwgu, bv6_151810_npjt, bv6_153530_penn, bv7_163140_mwrf, bv7_166750_kyyt, bv7_177900_udmo, bv8_191770_qmen, bv8_195960_gjkj,
bv8_198500_ucha, bv9_207620_smtw, bv9_211480_fzxu, bv9_212590_qxzj, bv_000090_zxxr, bv_005340_fsgj, bv_023010_iood

Chromatin organisation > post-translational histone modification > histone methylation > arginine methylation (4):
bv8_195560_jcjh, bv3_065060_qrut, bv_002700_gzok, bv_003030_ijqr

Chromatin organisation > post-translational histone modification > histone methylation > KDM1-type histone demethylase activities (4):
bv1_004980_jaoq, bv2_035630_gcmw, bv4_087230_zyts, bv9_215320_xtxg

Chromatin organisation > post-translational histone modification > histone methylation > JmjC-domain histone demethylase activities (20):
bv1_008660_nndp, bv2_031780_hasc, bv3_051890_ajdr, bv4_072140_wcty, bv4_081190_jwtt, bv4_097100_oxei, bv5_106970_xzta, bv5_109130_moim, bv5_115270_enxz, bv5_117600_wegm, bv5_120010_yjqq, bv5_121340_cuxq, bv5_123230_poxt, bv6_156070_styp, bv8_181330_qhoc, bv8_185640_ejhe, bv9_202810_tkzg, bv9_202820_gkun, bv9_202830_skne, bv_008490_cjwm
